One subsystem of AGORA2 Christensenella timonensis DSM 102800, a genome-scale metabolic model of Christensenella timonensis DSM 102800, version 2.01: 29 reactions and 40 genes.

reaction | equation | compartment | EC | gene rule | PMID
alcohol dehydrogenase (ethanol) | Ethanol + NAD+ <-> Acetaldehyde + H+ + NADH | cytosol | 1.1.1.1, 1.1.1.71 | BN6471_RS10510 or BN6471_RS03235 or BN6471_RS04830 or BN6471_RS07360 or BN6471_RS02960 or BN6471_RS06575 or BN6471_RS00905 | -
Aldehyde Dehydrogenase (Acetaldehyde, NAD) | Acetaldehyde + H2O + NAD+ -> Acetate + 2 H+ + NADH | cytosol | 1.2.1.3, 1.2.1.5 | BN6471_RS00125 or BN6471_RS07340 or BN6471_RS12365 | -
Acetyl Coenzyme A Synthetase | Acetate + ATP + CoA -> Acetyl-CoA + AMP + Diphosphate | cytosol | 6.2.1.1 | BN6471_RS02625 or BN6471_RS10035 | -
pyruvate dehydrogenase (dihydrolipoamide) reversible | S-Acetyldihydrolipoamide + CoA <-> Acetyl-CoA + dihydrolipoamide | cytosol | 2.3.1.12 | BN6471_RS06010 or BN6471_RS04680 or BN6471_RS01655 | -
pyruvate dehydrogenase (dihydrolipoamide dehydrogenase) | dihydrolipoamide + NAD+ -> H+ + lipoamide + NADH | cytosol | 1.8.1.4 | (BN6471_RS06015 or BN6471_RS04685) or BN6471_RS01650 or BN6471_RS04875 | -
Enolase | D-Glycerate 2-phosphate <-> H2O + Phosphoenolpyruvate | cytosol | 4.2.1.11 | BN6471_RS11270 | -
Pyruvate Kinase | ADP + H+ + Phosphoenolpyruvate -> ATP + Pyruvate | cytosol | 2.7.1.40 | BN6471_RS09720 | -
L-Lactate Dehydrogenase | L-lactate + NAD+ <-> H+ + NADH + Pyruvate | cytosol | 1.1.1.27 | BN6471_RS10470 or BN6471_RS09340 | -
Pyruvate,phosphate dikinase. | ATP + phosphate + Pyruvate -> AMP + H+ + Phosphoenolpyruvate + Diphosphate | cytosol | 2.7.9.1 | BN6471_RS07870 | -
GTP:Pyruvate O2-Phosphotransferase | GDP + H+ + Phosphoenolpyruvate -> GTP + Pyruvate | cytosol | 2.7.1.40 | BN6471_RS09720 | -
CTP:Pyruvate O2-Phosphotransferase | CDP + H+ + Phosphoenolpyruvate -> CTP + Pyruvate | cytosol | 2.7.1.40 | BN6471_RS09720 | -
UTP:Pyruvate O2-Phosphotransferase | H+ + Phosphoenolpyruvate + UDP -> Pyruvate + UTP | cytosol | 2.7.1.40 | BN6471_RS09720 | -
DATP:Pyruvate O2-Phosphotransferase | dADP + H+ + Phosphoenolpyruvate -> dATP + Pyruvate | cytosol | 2.7.1.40 | BN6471_RS09720 | -
DATP:Pyruvate O2-Phosphotransferase | dGDP + H+ + Phosphoenolpyruvate -> dGTP + Pyruvate | cytosol | 2.7.1.40 | BN6471_RS09720 | -
beta-D-Glucose 6-phosphate ketol-isomerase | beta-D-glucose 6-phosphate <-> D-Fructose 6-phosphate | cytosol | 5.3.1.9 | BN6471_RS07565 | -
Phosphofructokinase | ATP + D-Fructose 6-phosphate -> ADP + D-Fructose 1,6-bisphosphate + H+ | cytosol | 2.7.1.11 | BN6471_RS07655 or BN6471_RS01390 or BN6471_RS10620 | -
Fructose-Bisphosphate Aldolase | D-Fructose 1,6-bisphosphate <-> Dihydroxyacetone phosphate + Glyceraldehyde 3-phosphate | cytosol | 4.1.2.13 | BN6471_RS05580 or BN6471_RS01000 | -
Triose-Phosphate Isomerase | Dihydroxyacetone phosphate <-> Glyceraldehyde 3-phosphate | cytosol | 5.3.1.1 | BN6471_RS01500 | -
Glyceraldehyde-3-Phosphate Dehydrogenase | Glyceraldehyde 3-phosphate + NAD+ + phosphate <-> 3-Phospho-D-glyceroyl phosphate + H+ + NADH | cytosol | 1.2.1.12, 1.2.1.59 | BN6471_RS05595 | -
Acylphosphatase | 3-Phospho-D-glyceroyl phosphate + H2O -> 3-Phospho-D-glycerate + H+ + phosphate | cytosol | 3.6.1.7 | BN6471_RS11950 | -
Phosphoglycerate Kinase | 3-Phospho-D-glycerate + ATP <-> 3-Phospho-D-glyceroyl phosphate + ADP | cytosol | 2.7.2.3 | BN6471_RS01505 | -
Phosphoglycerate Mutase | D-Glycerate 2-phosphate <-> 3-Phospho-D-glycerate | cytosol | 5.4.2.1, 5.4.2.11, 5.4.2.12 | BN6471_RS01495 or BN6471_RS07590 | -
Fructose-Bisphosphatase | D-Fructose 1,6-bisphosphate + H2O -> D-Fructose 6-phosphate + phosphate | cytosol | 3.1.3.11 | BN6471_RS02825 | -
Glucose-6-Phosphate Isomerase | D-Glucose 6-phosphate <-> D-Fructose 6-phosphate | cytosol | 5.3.1.9 | BN6471_RS07565 | -
glucose-1-phosphate adenylyltransferase | ATP + D-Glucose 1-phosphate + H+ -> ADP alpha-D-glucoside(2-) + Diphosphate | cytosol | 2.7.7.27 | BN6471_RS06845 and BN6471_RS06840 | -
Hexokinase (D-Glucose:ATP) | ATP + D-glucose -> ADP + D-Glucose 6-phosphate + H+ | cytosol | 2.7.1.1, 2.7.1.2 | BN6471_RS05960 | -
Phosphoglucomutase | D-Glucose 1-phosphate <-> D-Glucose 6-phosphate | cytosol | 5.4.2.2, 5.4.2.5, 5.4.2.8 | - | -
Phosphofructokinase | ATP + D-Tagatose 6-phosphate -> ADP + H+ + D-Tagatose 1,6-biphosphate | cytosol | 2.7.1.11 | BN6471_RS01390 or BN6471_RS07655 or BN6471_RS10620 | -
D-Glyceraldehyde:NAD+ Oxidoreductase Ec:1.2.1.3 | D-Glyceraldehyde + H2O + NAD+ <-> D-glycerate + 2 H+ + NADH | cytosol | 1.2.1.3 | BN6471_RS07340 or BN6471_RS00125 or BN6471_RS12365 | -

Genes: BN6471_RS02625, BN6471_RS10035, BN6471_RS11950, BN6471_RS10510, BN6471_RS03235, BN6471_RS04830, BN6471_RS07360, BN6471_RS02960, BN6471_RS06575, BN6471_RS00905, BN6471_RS00125, BN6471_RS07340, BN6471_RS12365, BN6471_RS11270, BN6471_RS05580, BN6471_RS01000, BN6471_RS02825, BN6471_RS07565, BN6471_RS05595, BN6471_RS06845, BN6471_RS06840, BN6471_RS05960, BN6471_RS10470, BN6471_RS09340, BN6471_RS06010, BN6471_RS04680, BN6471_RS01655, BN6471_RS06015, BN6471_RS04685, BN6471_RS01650, BN6471_RS04875, BN6471_RS07655, BN6471_RS01390, BN6471_RS10620, BN6471_RS01505, BN6471_RS01495, BN6471_RS07590, BN6471_RS07870, BN6471_RS09720, BN6471_RS01500

Subsystem: Glycolysis/gluconeogenesis